N-acetylneuraminate degradation in Globicatella sulfidifaciens DSM 15739

Class: Amino-sugar metabolism. Proteins placed by automatic annotation (unreviewed entries).

Sub-pathway: D-fructose 6-phosphate from N-acetylneuraminate
Step 5 of 5: glucosamine-6-phosphate deaminase (EC 3.5.99.6). Genes: nagB (SAMN02746011_01988, A0A1T4P9K0)
  alpha-D-glucosamine 6-phosphate + H2O = beta-D-fructose 6-phosphate + NH4(+) [RHEA:12172]
